Molybdopterin biosynthesis in Saccharothrix carnea

Class: Cofactor biosynthesis. Proteins placed by automatic annotation (unreviewed entries).

Member: molybdopterin molybdotransferase (EC 2.10.1.1). Genes: B0I31_1077 (A0A2P8I679), B0I31_107213 (A0A2P8I6Q7)
  adenylyl-molybdopterin + molybdate = Mo-molybdopterin + AMP + H(+) [RHEA:35047]
Member: GTP 3',8-cyclase (EC 4.1.99.22). Genes: moaA (B0I31_10754, A0A2P8I6A9)
  GTP + AH2 + S-adenosyl-L-methionine = (8S)-3',8-cyclo-7,8-dihydroguanosine 5'-triphosphate + 5'-deoxyadenosine + L-methionine + A + H(+) [RHEA:49576]
Member: cyclic pyranopterin monophosphate synthase (EC 4.6.1.17). Genes: moaC (B0I31_10749, A0A2P8I6A6)
  (8S)-3',8-cyclo-7,8-dihydroguanosine 5'-triphosphate = cyclic pyranopterin phosphate + diphosphate [RHEA:49580]
Other members. Genes: B0I31_10750 (A0A2P8I6C0)
